Coenzyme metabolism > phylloquinone biosynthesis > multifunctional phylloquinone biosynthesis protein (PHYLLO)
Gossypium hirsutum, MapMan bin assignment (PLAZA 5.0)

Identifier: 7.14.3
Parent bin: Coenzyme metabolism > phylloquinone biosynthesis

Genes assigned to this bin (2):
- Gohir.A03G107400
- Gohir.D02G132466
